Organism: Sanguibacter antarcticus. Proteins placed by automatic annotation (unreviewed entries).

Sub-pathway: chorismate from D-erythrose 4-phosphate and phosphoenolpyruvate
Step 1 of 7: 3-deoxy-7-phosphoheptulonate synthase (EC 2.5.1.54). Genes: ATL42_0776 (A0A2A9E250), ATL42_2252 (A0A2A9E7R4)
  D-erythrose 4-phosphate + phosphoenolpyruvate + H2O = 7-phospho-2-dehydro-3-deoxy-D-arabino-heptonate + phosphate [RHEA:14717]
Step 2 of 7: 3-dehydroquinate synthase (EC 4.2.3.4). Genes: aroB (ATL42_0960, A0A2A9E4H3)
  7-phospho-2-dehydro-3-deoxy-D-arabino-heptonate = 3-dehydroquinate + phosphate [RHEA:21968]
Step 3 of 7: 3-dehydroquinate dehydratase (EC 4.2.1.10). Genes: aroQ (ATL42_0961, A0A2A9E3E9)
  3-dehydroquinate = 3-dehydroshikimate + H2O [RHEA:21096]
Step 5 of 7: shikimate kinase (EC 2.7.1.71). Genes: aroK (ATL42_0959, A0A2A9E4J0)
  shikimate + ATP = 3-phosphoshikimate + ADP + H(+) [RHEA:13121]
Step 6 of 7: 3-phosphoshikimate 1-carboxyvinyltransferase (EC 2.5.1.19). Genes: aroA (ATL42_0423, A0A2A9E159)
  3-phosphoshikimate + phosphoenolpyruvate = 5-O-(1-carboxyvinyl)-3-phosphoshikimate + phosphate [RHEA:21256]
Step 7 of 7: chorismate synthase (EC 4.2.3.5). Genes: aroC (ATL42_0958, A0A2A9E2B6)
  5-O-(1-carboxyvinyl)-3-phosphoshikimate = chorismate + phosphate [RHEA:21020]

Pathway: chorismate biosynthesis (metabolic intermediate biosynthesis) in Sanguibacter antarcticus.
